A KEGG organism pathway
Organism: Pseudomonas bambusae (Prokaryotes > Bacteria > other Gammaproteobacteria > Pseudomonas)
Genes are placed on KEGG's reference pathway by orthology. The organism may not use every step.
Only part of this genome's gene assignments is listed here.

[Reactions]
L-Tyrosine => L-Tyrosyl-tRNA(Tyr). ATP + L-Tyrosine + tRNA(Tyr) <=> AMP + Diphosphate + L-Tyrosyl-tRNA(Tyr) (R02918, EC 6.1.1.1). Catalysed by tyrosyl-tRNA synthetase: tyrS (AAEO81_03265).
L-Arginine => L-Arginyl-tRNA(Arg). ATP + L-Arginine + tRNA(Arg) <=> AMP + Diphosphate + L-Arginyl-tRNA(Arg) (R03646, EC 6.1.1.19). Catalysed by arginyl-tRNA synthetase: argS (AAEO81_28635).
L-Asparaginyl-tRNA(Asn) => L-Aspartyl-tRNA(Asn). L-Asparaginyl-tRNA(Asn) + L-Glutamate + Orthophosphate + ADP <=> L-Aspartyl-tRNA(Asn) + L-Glutamine + ATP + H2O (R04212, EC 6.3.5.6). Catalysed by aspartyl-tRNA(Asn)/glutamyl-tRNA(Gln) amidotransferase subunit B: gatB (AAEO81_25705); aspartyl-tRNA(Asn)/glutamyl-tRNA(Gln) amidotransferase subunit C: gatC (AAEO81_25695).
L-Cysteine => L-Cysteinyl-tRNA(Cys). ATP + L-Cysteine + tRNA(Cys) <=> AMP + Diphosphate + L-Cysteinyl-tRNA(Cys) (R03650, EC 6.1.1.16). Catalysed by cysteinyl-tRNA synthetase: cysS (AAEO81_22945).
Glutaminyl-tRNA => L-Glutamyl-tRNA(Gln). Glutaminyl-tRNA + L-Glutamate + Orthophosphate + ADP <=> L-Glutamyl-tRNA(Gln) + L-Glutamine + ATP + H2O (R03905, EC 6.3.5.7). Catalysed by aspartyl-tRNA(Asn)/glutamyl-tRNA(Gln) amidotransferase subunit B: gatB; aspartyl-tRNA(Asn)/glutamyl-tRNA(Gln) amidotransferase subunit C: gatC.
Glycine => Glycyl-tRNA(Gly). ATP + Glycine + tRNA(Gly) <=> AMP + Diphosphate + Glycyl-tRNA(Gly) (R03654, EC 6.1.1.14). Catalysed by glycyl-tRNA synthetase alpha chain: glyQ (AAEO81_00940); glycyl-tRNA synthetase beta chain: glyS (AAEO81_00935).
L-Histidine => L-Histidyl-tRNA(His). ATP + L-Histidine + tRNA(His) <=> AMP + Diphosphate + L-Histidyl-tRNA(His) (R03655, EC 6.1.1.21). Catalysed by histidyl-tRNA synthetase: hisS (AAEO81_25265).
L-Isoleucine => L-Isoleucyl-tRNA(Ile). ATP + L-Isoleucine + tRNA(Ile) <=> AMP + Diphosphate + L-Isoleucyl-tRNA(Ile) (R03656, EC 6.1.1.5). Catalysed by isoleucyl-tRNA synthetase: ileS (AAEO81_27065).
L-Leucine => L-Leucyl-tRNA. ATP + L-Leucine + tRNA(Leu) <=> AMP + Diphosphate + L-Leucyl-tRNA (R03657, EC 6.1.1.4). Catalysed by leucyl-tRNA synthetase: leuS (AAEO81_03925).
L-Lysine => L-Lysyl-tRNA. ATP + L-Lysine + tRNA(Lys) <=> AMP + Diphosphate + L-Lysyl-tRNA (R03658, EC 6.1.1.6). Catalysed by lysyl-tRNA synthetase, class II: lysS (AAEO81_24910).
L-Methionyl-tRNA + 10-Formyltetrahydrofolate <=> Tetrahydrofolate + N-Formylmethionyl-tRNA (R03940, EC 2.1.2.9). Catalysed by methionyl-tRNA formyltransferase: fmt (AAEO81_00970).
L-Phenylalanine => L-Phenylalanyl-tRNA(Phe). ATP + L-Phenylalanine + tRNA(Phe) <=> AMP + Diphosphate + L-Phenylalanyl-tRNA(Phe) (R03660, EC 6.1.1.20). Catalysed by phenylalanyl-tRNA synthetase alpha chain: pheS (AAEO81_18780); phenylalanyl-tRNA synthetase beta chain: pheT (AAEO81_18775).
L-Serine => L-Seryl-tRNA(Ser). ATP + L-Serine + tRNA(Ser) <=> AMP + Diphosphate + L-Seryl-tRNA(Ser) (R03662, EC 6.1.1.11). Catalysed by seryl-tRNA synthetase: serS (AAEO81_10645).
L-Threonine => L-Threonyl-tRNA(Thr). ATP + L-Threonine + tRNA(Thr) <=> AMP + Diphosphate + L-Threonyl-tRNA(Thr) (R03663, EC 6.1.1.3). Catalysed by threonyl-tRNA synthetase: thrS (AAEO81_18800).
L-Valine => L-Valyl-tRNA(Val). ATP + L-Valine + tRNA(Val) <=> AMP + Diphosphate + L-Valyl-tRNA(Val) (R03665, EC 6.1.1.9). Catalysed by valyl-tRNA synthetase: AAEO81_05780.
L-Aspartate => L-Aspartyl-tRNA(Asp). tRNA(Asp) + L-Aspartate + ATP <=> L-Aspartyl-tRNA(Asp) + Diphosphate + AMP (R05577, EC 6.1.1.12). Catalysed by aspartyl-tRNA synthetase: aspS (AAEO81_07235).
L-Glutamate => L-Glutamyl-tRNA(Glu). tRNA(Glu) + L-Glutamate + ATP <=> L-Glutamyl-tRNA(Glu) + Diphosphate + AMP (R05578, EC 6.1.1.17). Catalysed by glutamyl-tRNA synthetase: gltX (AAEO81_20675).
L-Serine => L-Seryl-tRNA(Sec). ATP + L-Serine + tRNA(Sec) <=> AMP + Diphosphate + L-Seryl-tRNA(Sec) (R08218, EC 6.1.1.11). Catalysed by seryl-tRNA synthetase: serS.

[Other genes on the map]
AAEO81_03305: tRNA-Tyr [K14236]

The pathway described above: Aminoacyl-tRNA biosynthesis - Pseudomonas bambusae
KEGG pathway pbab00970
Class: Genetic Information Processing > Translation
